A KEGG organism pathway
Organism: Xanthomonas vesicatoria (Prokaryotes > Bacteria > other Gammaproteobacteria > Xanthomonas)
The steps and any description are KEGG's general ones. This genome's genes are matched to them by orthology.

Interactions and regulation (reference wiring, genes placed by orthology):
- UDPMurNAc(oyl-L-Ala-D-gamma-Glu-L-Lys-D-Ala-D-Ala) inhibits BJD12_06665 [ampR].
- BJD12_06665 [ampR] represses expression of BJD12_06130 [ampC].
- BJD12_20050 [nagZ] indirectly inhibits BJD12_07470 [blaI].
- BJD12_07470 [blaI] represses expression of BJD12_06660 [penP].
- BJD12_06130 [ampC] inhibits beta-Lactam antibiotics.
- beta-Lactam antibiotics inhibits BJD12_07585 [mrcA], BJD12_16145 [mrdA], BJD12_16855 [ftsI] and the complex of BJD12_02260 [acrB] group (BJD12_02260 [acrB], BJD12_03465 [acrB], BJD12_05140 [acrB], BJD12_07285 [acrB]) + BJD12_02265 [acrA] group (BJD12_02265 [acrA], BJD12_03460 [acrA], BJD12_05145 [acrA], BJD12_07290 [acrA]) + BJD12_08320 [tolC]/BJD12_05135 [oprM]/BJD12_20640 [oprM].
- beta-Lactam antibiotics indirectly activates BJD12_00360 [ampG]/BJD12_10350 [ampG].
- beta-Lactam antibiotics activates BJD12_07465 [blaR1]/BJD12_12770 [blaR1].
- BJD12_07465 [blaR1]/BJD12_12770 [blaR1] inhibits BJD12_07470 [blaI].
- BJD12_00360 [ampG]/BJD12_10350 [ampG] indirectly activates BJD12_20050 [nagZ].
- BJD12_20050 [nagZ] indirectly inhibits BJD12_06665 [ampR].
- BJD12_06660 [penP] inhibits beta-Lactam antibiotics.

Genes:
- BJD12_00360: ABC transporter permease [K08218]
- BJD12_10350: MFS transporter [K08218]
- BJD12_20050: beta-N-acetylhexosaminidase [K01207; EC 3.2.1.52]
- BJD12_06665: LysR family transcriptional regulator [K17850]
- BJD12_06130: serine hydrolase [K01467; EC 3.5.2.6]
- BJD12_07465: energy transducer TonB [K02172]
- BJD12_12770: hypothetical protein [K02172]
- BJD12_07470: BlaI/MecI/CopY family transcriptional regulator [K02171]
- BJD12_06660: class A beta-lactamase [K17836; EC 3.5.2.6]
- BJD12_02265: efflux transporter periplasmic adaptor subunit [K03585]
- BJD12_03460: efflux transporter periplasmic adaptor subunit [K03585]
- BJD12_05145: efflux transporter periplasmic adaptor subunit [K03585]
- BJD12_07290: efflux transporter periplasmic adaptor subunit [K03585]
- BJD12_02260: acriflavin resistance protein [K18138]
- BJD12_03465: multidrug efflux RND transporter permease [K18138]
- BJD12_05140: multidrug efflux RND transporter permease [K18138]
- BJD12_07285: multidrug transporter AcrB [K18138]
- BJD12_05135: multidrug transporter [K18139]
- BJD12_20640: multidrug RND transporter [K18139]
- BJD12_08320: hypothetical protein [K12340]
- BJD12_07585: peptidase [K05366; EC 2.4.99.28, 3.4.16.4]
- BJD12_16145: penicillin-binding protein 2 [K05515; EC 3.4.16.4]
- BJD12_16855: cell division protein [K03587; EC 3.4.16.4]

Name of this pathway: beta-Lactam resistance - Xanthomonas vesicatoria
KEGG pathway xve01501
Class: Human Diseases > Drug resistance: antimicrobial

Modules complete in this genome:
- beta-Lactam resistance, Bla system (M00627)
